# Pcsk2
Organism: Rattus norvegicus (translated from human by orthology)
Identifier: P28841
Protein name: Neuroendocrine convertase 2

Regulation collected from pathway and interaction resources:
1. Signalling regulators without a cited paper, each activates Pcsk2: Pkd1 [Wang]
2. Egr1 induces transcription of Pcsk2 [GEREDB, PAZAR, RegNetwork, SIGNOR, TRED, TRRUST, DoRothEA confidence A; PMID 9359835]
3. Binding partners, no direction known: A6HP67 [HPRD, SPIKE; PMID 11439082, 7722516, 16713569]